Organism: Oropetium thomaeum
Source: MapMan bin assignment (PLAZA 5.0)

Genes assigned to this bin (1):
- Ot_Chr4_gn35177

MapMan bin: Lipid metabolism > lipid A biosynthesis > UDP-3-O-acyl N-acetylglucosamine deacetylase (LpxC)
Identifier: 5.6.2
Parent bin: Lipid metabolism > lipid A biosynthesis
